# Riox1
Organism: Mus musculus (translated from human by orthology)
Identifier: Q9JJF3
Protein name: Ribosomal oxygenase 1

Regulation collected from pathway and interaction resources:
1. Binding partners, no direction known: Riox1 [DIP, HINT; PMID 24814345, 26327385]; Rpl8 [DIP, HINT; PMID 24814345, 26327385, 33961781]